Organism: Trichinella papuae. Proteins placed by automatic annotation (unreviewed entries).

Member: heparosan-N-sulfate-glucuronate 5-epimerase (EC 5.1.3.17). Genes: dalrd3 (T10_1720, A0A0V1MK66)
  [heparosan-N-sulfate](n) = [heparan-N-sulfate](n) [RHEA:20197]
Other members. Genes: hse-5 (T10_8594, A0A0V1M2X9), sfl (T10_5261, A0A0V1N4I0)

Pathway: heparin biosynthesis (glycan metabolism) in Trichinella papuae.
